One subsystem of Gut microbiome atlas model msp_0996, a genome-scale metabolic model of unclassified Clostridiales 4 (metagenomic species pangenome msp_0996): 10 reactions.
The model file names no subsystems; reactions are grouped by the subsystem or pathway that their identifiers have in BiGG, VMH, KEGG or MetaCyc, so a group may be only a fragment of its pathway.

1. ATP:4-amino-5-hydroxymethyl-2-methylpyrimidine 5-phosphotransferase, EC 2.7.1.49
   ATP + Toxopyrimidine → ADP + 4-Amino-5-phosphomethyl-2-methylpyrimidine  (cytosol)

2. ATP:4-amino-2-methyl-5-phosphomethylpyrimidine phosphotransferase, EC 2.7.4.7
   ATP + 4-Amino-5-phosphomethyl-2-methylpyrimidine ⇌ ADP + 4-Amino-2-methyl-5-diphosphomethylpyrimidine  (cytosol)

3. 2-Methyl-4-amino-5-hydroxymethylpyrimidine-diphosphate:4-methyl-5-, EC 2.5.1.3
   H+ + 4-Methyl-5--2-phosphoethyl-thiazole + 4-Amino-2-methyl-5-diphosphomethylpyrimidine ⇌ PPi + Thiamine phosphate  (cytosol)

4. thiamin phosphatase, extracellular, EC 3.1.3.-, 3.1.3.2
   H2O + Thiamine phosphate → Phosphate + H+ + Thiamin  (cytosol)

5. ATP:thiamin pyrophosphotransferase, EC 2.7.6.2
   ATP + Thiamin → AMP + TPP  (cytosol)

6. Thiamin diphosphate phosphohydrolase, EC 3.6.1.15
   H2O + TPP → Phosphate + H+ + Thiamine phosphate  (cytosol)

7. ATP:thiamin pyrophosphotransferase, EC 2.7.4.15, 2.7.6.2
   ATP + TPP ⇌ ADP + Thiamin triphosphate  (cytosol)

8. ATP:4-methyl-5-(2-hydroxyethyl)-thiazole 2-phosphotransferase, EC 2.7.1.50
   ATP + 4-Methyl-5--2-hydroxyethyl-thiazole → ADP + 4-Methyl-5--2-phosphoethyl-thiazole  (cytosol)

9. 1-Deoxy-D-xylulose-5-phosphate pyruvate-lyase (carboxylating), EC 2.2.1.7
   Pyruvate + H+ + Glyceraldehyde3-phosphate → CO2 + 1-deoxy-D-xylulose5-phosphate  (cytosol)

10. L-cysteine:[ThiI] sulfurtransferase, EC 2.8.1.7
   L-Cysteine + C15811 ⇌ L-Alanine + C15812  (cytosol)

Subsystem: Thiamine metabolism